Organism: Erigeron canadensis
Source: MapMan bin assignment (PLAZA 5.0)

Genes assigned to this bin (1):
- ECA233G3214

MapMan bin: Vesicle trafficking > post-Golgi trafficking > vesicle tethering > Golgin-mediated tethering > golgin (CASP)
Identifier: 22.3.4.10.2
Parent bin: Vesicle trafficking > post-Golgi trafficking > vesicle tethering > Golgin-mediated tethering
